Pseudomonas corrugata 3prime
============================

Carbohydrate-active enzymes of this genome, by CAZy family (locus or protein name [GenBank protein]).
Taxonomy ID: 47879
Lineage: cellular organisms; Bacteria; Pseudomonadati; Pseudomonadota; Gammaproteobacteria; Pseudomonadales; Pseudomonadaceae; Pseudomonas; Pseudomonas fluorescens group
Glycoside Hydrolases (GH) in 31 proteins; GlycosylTransferases (GT) in 40 proteins; Polysaccharide Lyases (PL) in 4 proteins; Carbohydrate Esterases (CE) in 4 proteins; Auxiliary Activitys (AA) in 1 proteins; Carbohydrate-Binding Modules (CBM) in 9 proteins

GH3
  C4C32_22100 (fragment) [QTH17106.1]
  C4C32_07425 (BglX) [QTH15721.1]
  C4C32_09890 (NagZ) [QTH17005.1]
GH8
  C4C32_11840 (BcsZ) [QTH17023.1]
GH13
  C4C32_13055 [QTH16775.1]
  C4C32_10705 (TreS) [QTH16343.1]
  C4C32_05515 (TreC) [QTH15361.1]
  C4C32_10700 [QTH16342.1]
GH15
  C4C32_19070 [QTH12668.1]
  C4C32_12600 [QTH16691.1]
GH23
  C4C32_22265 (MltF) [QTH13262.1]
  C4C32_09825 [QTH16174.1]
  C4C32_09080 [QTH16033.1]
  C4C32_06910 [QTH15623.1]
GH23+CBM50+CBM50
  C4C32_16125 [QTH12126.1]
GH32
  C4C32_14905 [QTH11898.1]
GH37
  C4C32_12345 (TreA) [QTH16642.1]
GH73
  C4C32_08295 (FlgJ) [QTH15884.1]
GH77
  C4C32_13060 (MalQ) [QTH16776.1]
GH102
  C4C32_25910 [QTH13935.1]
GH103
  C4C32_24160 (MltB) [QTH13607.1]
  C4C32_24125 [QTH13601.1]
GH186
  C4C32_02010 [QTH14709.1]
  C4C32_05670 [QTH15392.1]
  C4C32_22095 [QTH13229.1]
GHnc
  C4C32_19635 (MltG) [QTH12768.1]
  C4C32_24155 [QTH13606.1]
GT1
  C4C32_15940 [QTH12090.1]
GT2
  C4C32_18530 [QTH12577.1]
  C4C32_00710 (PgaC) [QTH14466.1]
  C4C32_13695 [QTH16898.1]
  C4C32_13680 (ArnC) [QTH16895.1]
  C4C32_02015 (MdoH) [QTH14710.1]
  C4C32_08960 [QTH16996.1]
  C4C32_02360 [QTH14777.1]
  C4C32_18535 [QTH12578.1]
  C4C32_08350 [QTH15895.1]
  C4C32_22475 (Alg8) [QTH17107.1]
  C4C32_11830 (BcsA) [QTH16543.1]
GT2+GT2
  C4C32_08310 [QTH15887.1]
GT4
  C4C32_18520 [QTH12575.1]
  C4C32_02550 [QTH14813.1]
  C4C32_02520 [QTH14807.1]
  C4C32_02575 [QTH14818.1]
  C4C32_04750 [QTH15216.1]
  C4C32_21800 [QTH13174.1]
GT5
  C4C32_13070 (GlgA) [QTH16778.1]
GT9
  C4C32_02510 (WaaF) [QTH14805.1]
  C4C32_02515 (WaaC) [QTH14806.1]
GT19
  C4C32_06010 (LpxB) [QTH15458.1]
GT28
  C4C32_22630 (MurG) [QTH13332.1]
GT30
  C4C32_02635 (WaaA) [QTH14830.1]
GT35
  C4C32_01895 [QTH14687.1]
GT44
  C4C32_03205 [QTH14932.1]
GT51
  C4C32_26220 (MtgA) [QTH13994.1]
  C4C32_02160 [QTH14739.1]
  C4C32_23325 (MrcB) [QTH13456.1]
GT83
  C4C32_13665 (ArnT) [QTH16892.1]
GT104
  C4C32_09175 (EarP) [QTH16052.1]
GT119
  C4C32_22635 (FtsW) [QTH17109.1]
  C4C32_24165 (RodA) [QTH17126.1]
GT121
  C4C32_02585 [QTH14820.1]
  C4C32_18525 [QTH12576.1]
GTnc
  C4C32_08370 (PseG) [QTH15899.1]
  C4C32_02565 [QTH14816.1]
  C4C32_15015 [QTH11918.1]
  C4C32_08940 [QTH16008.1]
PL5
  C4C32_22505 [QTH13307.1]
PL7
  C4C32_25845 [QTH13922.1]
  C4C32_25840 [QTH13921.1]
  C4C32_17310 [QTH12352.1]
CE4
  C4C32_20325 (PuuE) [QTH12899.1]
CE4+GH153
  C4C32_00705 (PgaB) [QTH14465.1]
CE9
  C4C32_22230 (NagA) [QTH13255.1]
CE11
  C4C32_22600 [QTH13326.1]
AA10+CBM73
  C4C32_02220 (GbpA) [QTH14751.1]
CBM48+GH13
  C4C32_13065 (TreZ) [QTH16777.1]
  C4C32_10710 (GlgB) [QTH16344.1]
  C4C32_13045 (GlgX) [QTH16773.1]
CBM50
  C4C32_06095 [QTH15473.1]
  C4C32_01525 (LysM) [QTH14617.1]
  C4C32_00305 [QTH14393.1]
  C4C32_02785 [QTH16948.1]